Organism: Oryzisolibacter propanilivorax. Proteins placed by automatic annotation (unreviewed entries).

Sub-pathway: L-glutamate from L-proline
Step 2 of 2: L-glutamate gamma-semialdehyde dehydrogenase (EC 1.2.1.88); proline dehydrogenase (EC 1.5.5.2). Genes: SAMN05428957_10835 (A0A1G9U9M6)
  L-glutamate 5-semialdehyde + NAD(+) + H2O = L-glutamate + NADH + 2 H(+) [RHEA:30235]
  L-proline + a quinone = (S)-1-pyrroline-5-carboxylate + a quinol + H(+) [RHEA:23784]

Pathway: L-proline degradation into L-glutamate (amino-acid degradation) in Oryzisolibacter propanilivorax.
